# Protein modification > phosphorylation > TKL protein kinase superfamily > LRR-VI protein kinase families > protein kinase (LRR-VI-1)

Organism: Quercus lobata
Source: MapMan bin assignment (PLAZA 5.0)

Genes assigned to this bin (7):
- LOC115952728 (probable inactive leucine-rich repeat receptor-like protein kinase At3g03770)
- LOC115963538 (probable inactive leucine-rich repeat receptor-like protein kinase At3g03770)
- LOC115982886 (Leucine-rich repeat protein kinase family protein)
- LOC115976467 (Leucine-rich repeat protein kinase family protein)
- QL10p004236
- LOC115983364 (probable inactive leucine-rich repeat receptor-like protein kinase At3g03770)
- LOC115992181 (probable inactive leucine-rich repeat receptor-like protein kinase At3g03770)

Identifier: 18.4.1.6.1
Parent bin: Protein modification > phosphorylation > TKL protein kinase superfamily > LRR-VI protein kinase families
